L-arginine biosynthesis in Undibacter mobilis

Class: Amino-acid biosynthesis. Proteins placed by automatic annotation (unreviewed entries).

Sub-pathway: N(2)-acetyl-L-ornithine from L-glutamate
Step 1 of 4: amino-acid N-acetyltransferase (EC 2.3.1.1); glutamate N-acetyltransferase (EC 2.3.1.35). Genes: argJ (DXH78_03995, A0A371BDL2)
  L-glutamate + acetyl-CoA = N-acetyl-L-glutamate + CoA + H(+) [RHEA:24292]
  N(2)-acetyl-L-ornithine + L-glutamate = N-acetyl-L-glutamate + L-ornithine [RHEA:15349]
Step 2 of 4: acetylglutamate kinase (EC 2.7.2.8). Genes: argB (DXH78_07905, A0A371BA49)
  N-acetyl-L-glutamate + ATP = N-acetyl-L-glutamyl 5-phosphate + ADP [RHEA:14629]
Step 3 of 4: N-acetyl-gamma-glutamyl-phosphate reductase (EC 1.2.1.38). Genes: argC (DXH78_14005, A0A371BDG6)
  N-acetyl-L-glutamate 5-semialdehyde + phosphate + NADP(+) = N-acetyl-L-glutamyl 5-phosphate + NADPH + H(+) [RHEA:21588]
Step 4 of 4: acetylornithine transaminase (EC 2.6.1.11). Genes: argD (DXH78_02525, A0A371B7J7)
  N(2)-acetyl-L-ornithine + 2-oxoglutarate = N-acetyl-L-glutamate 5-semialdehyde + L-glutamate [RHEA:18049]

Sub-pathway: carbamoyl phosphate from bicarbonate
Step 1 of 1: carbamoyl-phosphate synthase (glutamine-hydrolyzing) (EC 6.3.5.5). Genes: carA (DXH78_08735, A0A371BAK4)
  hydrogencarbonate + L-glutamine + 2 ATP + H2O = carbamoyl phosphate + L-glutamate + 2 ADP + phosphate + 2 H(+) [RHEA:18633]
  L-glutamine + H2O = L-glutamate + NH4(+) [RHEA:15889]
Step 1 of 1: carbamoyl-phosphate synthase (glutamine-hydrolyzing) (EC 6.3.5.5); carbamoyl-phosphate synthase (ammonia) (EC 6.3.4.16). Genes: carB (DXH78_08690, A0A371BB92)
  hydrogencarbonate + L-glutamine + 2 ATP + H2O = carbamoyl phosphate + L-glutamate + 2 ADP + phosphate + 2 H(+) [RHEA:18633]
  hydrogencarbonate + NH4(+) + 2 ATP = carbamoyl phosphate + 2 ADP + phosphate + 2 H(+) [RHEA:18029]

Sub-pathway: L-arginine from L-ornithine and carbamoyl phosphate
Step 2 of 3: argininosuccinate synthase (EC 6.3.4.5). Genes: argG (DXH78_06040, A0A371B994)
  L-citrulline + L-aspartate + ATP = 2-(N(omega)-L-arginino)succinate + AMP + diphosphate + H(+) [RHEA:10932]
Step 3 of 3: argininosuccinate lyase (EC 4.3.2.1). Genes: argH (DXH78_02370, A0A371B7G5)
  2-(N(omega)-L-arginino)succinate = fumarate + L-arginine [RHEA:24020]
